Organism: Rattus norvegicus

Receptors in cell-cell communication lists:
[this ligand]: listed by ConnectomeDB2025; inferred from the human pair; PMID 28045038

Ligand: Cdh3